Malonyl-CoA biosynthesis in Perkinsus olseni

Class: Lipid metabolism. Proteins placed by automatic annotation (unreviewed entries).

Sub-pathway: malonyl-CoA from acetyl-CoA
Step 1 of 1: biotin carboxylase (EC 6.3.4.14); acetyl-CoA carboxylase (EC 6.4.1.2). Genes: ACC2_1 (FOZ63_000182, A0A7J6RS59), ACC2_2 (FOZ63_003134, A0A7J6RYM5)
  N(6)-biotinyl-L-lysyl-[protein] + hydrogencarbonate + ATP = N(6)-carboxybiotinyl-L-lysyl-[protein] + ADP + phosphate + H(+) [RHEA:13501]
  hydrogencarbonate + acetyl-CoA + ATP = malonyl-CoA + ADP + phosphate + H(+) [RHEA:11308]
